Fatty acid synthesis in Blautia wexlerae ERR1022425
Subsystem of AGORA2 Blautia wexlerae ERR1022425, a genome-scale metabolic model of Blautia wexlerae ERR1022425, version 2.01. It holds 88 reactions and 13 genes.

- ATP + Coenzyme A + tetradecanoate (n-C14:0) => AMP + Diphosphate + Tetradecanoyl-CoA (n-C14:0CoA) in the cytosol. Fatty-Acid- Coenzyme A Ligase (Tetradecanoate) (EC 6.2.1.3), encoded by ERR1022425.contigs.RAST.CDS.2498 or ERR1022425.contigs.RAST.CDS.3727 or ERR1022425.contigs.RAST.CDS.34 or ERR1022425.contigs.RAST.CDS.1583.
- ATP + Coenzyme A + Hexadecanoate (n-C16:0) => AMP + Palmitoyl-CoA (n-C16:0CoA) + Diphosphate in the cytosol. C160 Fatty Acid Activation (EC 6.2.1.3), encoded by ERR1022425.contigs.RAST.CDS.3727 or ERR1022425.contigs.RAST.CDS.2498 or ERR1022425.contigs.RAST.CDS.34 or ERR1022425.contigs.RAST.CDS.1583.
- ATP + Coenzyme A + Hexadecenoate (n-C16:1) <=> AMP + Hexadecenoyl-CoA (n-C16:1CoA) + Diphosphate in the cytosol. Fatty-Acid- Coenzyme A Ligase (Hexadecenoate), encoded by ERR1022425.contigs.RAST.CDS.3727 or ERR1022425.contigs.RAST.CDS.2498 or ERR1022425.contigs.RAST.CDS.1583 or ERR1022425.contigs.RAST.CDS.34. MetaNetX MNXR99156.
- ATP + Coenzyme A + octadecanoate (n-C18:0) => AMP + Diphosphate + Stearoyl-CoA (n-C18:0CoA) in the cytosol. C180 Fatty Acid Activation (EC 6.2.1.3), encoded by ERR1022425.contigs.RAST.CDS.34 or ERR1022425.contigs.RAST.CDS.1583 or ERR1022425.contigs.RAST.CDS.3727 or ERR1022425.contigs.RAST.CDS.2498.
- ATP + Coenzyme A + octadecenoate (n-C18:1) => AMP + Octadecenoyl-CoA (n-C18:1CoA) + Diphosphate in the cytosol. C181 Fatty Acid Activation (EC 6.2.1.3), encoded by ERR1022425.contigs.RAST.CDS.34 or ERR1022425.contigs.RAST.CDS.1583 or ERR1022425.contigs.RAST.CDS.2498 or ERR1022425.contigs.RAST.CDS.3727.
- ATP + Coenzyme A + Fatty acid (Anteiso-C15:0) <=> fa4coa,Anteiso-C15:0 CoA Anteisopentadecanoyl-CoA + AMP + Diphosphate in the cytosol. fatty-acid--CoA ligase (ANTEISO15) (EC 6.2.1.3), encoded by ERR1022425.contigs.RAST.CDS.34 or ERR1022425.contigs.RAST.CDS.1583 or ERR1022425.contigs.RAST.CDS.2498 or ERR1022425.contigs.RAST.CDS.3727. MetaNetX MNXR27602.
- ATP + Coenzyme A + Fatty acid (Anteiso-C17:0) <=> fa12coa,Anteiso-C17:0 CoA Anteisoheptadecanoyl-CoA + AMP + Diphosphate in the cytosol. fatty-acid--CoA ligase (ANTEISO17) (EC 6.2.1.3), encoded by ERR1022425.contigs.RAST.CDS.1583 or ERR1022425.contigs.RAST.CDS.34 or ERR1022425.contigs.RAST.CDS.3727 or ERR1022425.contigs.RAST.CDS.2498. MetaNetX MNXR27605.
- ATP + Coenzyme A + Fatty acid (Iso-C14:0) <=> AMP + fa1coa,Iso-C14:0 CoA Isotetradecanoyl-CoA + Diphosphate in the cytosol. fatty-acid--CoA ligase (ISO14) (EC 6.2.1.3), encoded by ERR1022425.contigs.RAST.CDS.34 or ERR1022425.contigs.RAST.CDS.1583 or ERR1022425.contigs.RAST.CDS.2498 or ERR1022425.contigs.RAST.CDS.3727. MetaNetX MNXR27601.
- ATP + Coenzyme A + Fatty acid (Iso-C15:0) <=> AMP + fa3coa,Iso-C15:0 CoA Isopentadecanoyl-CoA + Diphosphate in the cytosol. fatty-acid--CoA ligase (ISO15) (EC 6.2.1.3), encoded by ERR1022425.contigs.RAST.CDS.1583 or ERR1022425.contigs.RAST.CDS.34 or ERR1022425.contigs.RAST.CDS.3727 or ERR1022425.contigs.RAST.CDS.2498. MetaNetX MNXR27603.
- ATP + Coenzyme A + Fatty acid (iso-C16:0) <=> AMP + fa6coa,Iso-C16:0 CoA Isohexadecanoyl-CoA + Diphosphate in the cytosol. fatty-acid--CoA ligase (ISO16) (EC 6.2.1.3), encoded by ERR1022425.contigs.RAST.CDS.34 or ERR1022425.contigs.RAST.CDS.1583 or ERR1022425.contigs.RAST.CDS.2498 or ERR1022425.contigs.RAST.CDS.3727. MetaNetX MNXR27604.
- ATP + Coenzyme A + Fatty acid (Iso-C17:0) <=> AMP + fa11coa, Iso-C17:0 CoA Isoheptadecanoyl-CoA + Diphosphate in the cytosol. fatty-acid--CoA ligase (ISO17) (EC 6.2.1.3), encoded by ERR1022425.contigs.RAST.CDS.2498 or ERR1022425.contigs.RAST.CDS.3727 or ERR1022425.contigs.RAST.CDS.1583 or ERR1022425.contigs.RAST.CDS.34. MetaNetX MNXR27606.
- 10-methyl-3-hydroxy-dodecanoyl-ACP => 10-methyl-trans-dodec-2-enoyl-ACP + Water in the cytosol. 10-methyl-3-hydroxy-dodecanoyl-ACP hydro-lyase (EC 4.2.1.59), no gene assigned. MetaNetX MNXR27647.
- 10-methyl-trans-dodec-2-enoyl-ACP + proton + Nicotinamide adenine dinucleotide phosphate - reduced => 10-methyl-dodecanoyl-ACP + Nicotinamide adenine dinucleotide phosphate in the cytosol. 10mtddec2eACP[c][e]:nad[c]P+ oxidoreductase (A-specific) (EC 1.3.1.10), no gene assigned. MetaNetX MNXR27648.
- 10-methyl-dodecanoyl-ACP + proton + Malonyl-[acyl-carrier protein] => 12-methyl-3-oxo-tetra-decanoyl-ACP + acyl carrier protein + Carbon dioxide in the cytosol. 10-methyl-dodecanoyl-ACPmalonyl-[acyl-carrier-protein] C-acyltransferase (decarboxylating) (EC 2.3.1.41), encoded by ERR1022425.contigs.RAST.CDS.4041 and unknown gene. MetaNetX MNXR47558.
- 12-methyl-3-oxo-tetra-decanoyl-ACP + proton + Nicotinamide adenine dinucleotide phosphate - reduced <=> 12-methyl-3-hydroxy-tetra-decanoyl-ACP + Nicotinamide adenine dinucleotide phosphate in the cytosol. 12-methyl-3-oxo-tetra-decanoyl-ACPNADP+ oxidoreductase (EC 1.1.1.100), encoded by ERR1022425.contigs.RAST.CDS.4040 or ERR1022425.contigs.RAST.CDS.4511 or ERR1022425.contigs.RAST.CDS.1362 or ERR1022425.contigs.RAST.CDS.3052 or ERR1022425.contigs.RAST.CDS.31 or ERR1022425.contigs.RAST.CDS.1438 or ERR1022425.contigs.RAST.CDS.468 or ERR1022425.contigs.RAST.CDS.757. MetaNetX MNXR27650.
- 12-methyl-3-hydroxy-tetra-decanoyl-ACP => 12-methyl-trans-tetra-dec-2-enoyl-ACP + Water in the cytosol. 12-methyl-3-hydroxy-tetra-decanoyl-ACP hydro-lyase (EC 4.2.1.59), no gene assigned. MetaNetX MNXR27651.
- 12-methyl-trans-tetra-dec-2-enoyl-ACP + proton + Nicotinamide adenine dinucleotide phosphate - reduced => 12-methyl-tetra-decanoyl-ACP + Nicotinamide adenine dinucleotide phosphate in the cytosol. 12mtmrs2eACP[c][e]:nad[c]P+ oxidoreductase (A-specific) (EC 1.3.1.10), no gene assigned. MetaNetX MNXR27652.
- 12-methyl-tetra-decanoyl-ACP + proton + Malonyl-[acyl-carrier protein] => 14-methyl-3-oxo-hexa-decanoyl-ACP + acyl carrier protein + Carbon dioxide in the cytosol. 12-methyl-tetra-decanoyl-ACPmalonyl-[acyl-carrier-protein] C-acyltransferase (decarboxylating) (EC 2.3.1.41), encoded by ERR1022425.contigs.RAST.CDS.4041 and unknown gene. MetaNetX MNXR47559.
- 14-methyl-3-oxo-hexa-decanoyl-ACP + proton + Nicotinamide adenine dinucleotide phosphate - reduced <=> 14-methyl-3-hydroxy-hexa-decanoyl-ACP + Nicotinamide adenine dinucleotide phosphate in the cytosol. 14-methyl-3-oxo-hexa-decanoyl-ACPNADP+ oxidoreductase (EC 1.1.1.100), encoded by ERR1022425.contigs.RAST.CDS.1438 or ERR1022425.contigs.RAST.CDS.468 or ERR1022425.contigs.RAST.CDS.757 or ERR1022425.contigs.RAST.CDS.4040 or ERR1022425.contigs.RAST.CDS.4511 or ERR1022425.contigs.RAST.CDS.1362 or ERR1022425.contigs.RAST.CDS.3052 or ERR1022425.contigs.RAST.CDS.31. MetaNetX MNXR27654.
- 14-methyl-3-hydroxy-hexa-decanoyl-ACP => 14-methyl-trans-hexa-dec-2-enoyl-ACP + Water in the cytosol. 14-methyl-3-hydroxy-hexa-decanoyl-ACP hydro-lyase (EC 4.2.1.59), no gene assigned. MetaNetX MNXR27655.
- 14-methyl-trans-hexa-dec-2-enoyl-ACP + proton + Nicotinamide adenine dinucleotide phosphate - reduced => 14-methyl-hexa-decanoyl-ACP + Nicotinamide adenine dinucleotide phosphate in the cytosol. 14mtpalm2eACP[c][e]:nad[c]P+ oxidoreductase (A-specific) (EC 1.3.1.10), no gene assigned. MetaNetX MNXR27656.
- acyl carrier protein + Carbon dioxide + Water + Myristoyl-ACP (n-C14:0ACP) + 2 Nicotinamide adenine dinucleotide phosphate => Dodecanoyl-ACP (n-C12:0ACP) + 3 proton + Malonyl-[acyl-carrier protein] + 2 Nicotinamide adenine dinucleotide phosphate - reduced in the cytosol. Fatty-acyl-ACP synthase (n-C14:0ACP), reversed, no gene assigned. MetaNetX MNXR55397.
- Dodecanoyl-ACP (n-C12:0ACP) + proton + Malonyl-[acyl-carrier protein] => 3-Oxotetradecanoyl-[acyl-carrier protein] + acyl carrier protein + Carbon dioxide in the cytosol. 3-oxoacyl-[acyl-carrier-protein] synthase (n-C14:0) (EC 2.3.1.41), encoded by unknown gene and ERR1022425.contigs.RAST.CDS.4041. MetaNetX MNXR81382.
- 3-Oxotetradecanoyl-[acyl-carrier protein] + proton + Nicotinamide adenine dinucleotide phosphate - reduced <=> (R)-3-Hydroxytetradecanoyl-[acyl-carrier protein] + Nicotinamide adenine dinucleotide phosphate in the cytosol. 3-oxoacyl-[acyl-carrier-protein] reductase (n-C14:0) (EC 1.1.1.100), encoded by ERR1022425.contigs.RAST.CDS.4040 or ERR1022425.contigs.RAST.CDS.3052 or ERR1022425.contigs.RAST.CDS.31 or ERR1022425.contigs.RAST.CDS.4511 or ERR1022425.contigs.RAST.CDS.1362 or ERR1022425.contigs.RAST.CDS.757 or ERR1022425.contigs.RAST.CDS.468 or ERR1022425.contigs.RAST.CDS.1438. MetaNetX MNXR68185.
- proton + Malonyl-[acyl-carrier protein] + Octanoyl-ACP (n-C8:0ACP) => 3-Oxodecanoyl-[acyl-carrier protein] + acyl carrier protein + Carbon dioxide in the cytosol. 3-oxoacyl-[acyl-carrier-protein] synthase (n-C10:0) (EC 2.3.1.41), encoded by ERR1022425.contigs.RAST.CDS.4041 and unknown gene. MetaNetX MNXR81380.
- 3-Oxodecanoyl-[acyl-carrier protein] + proton + Nicotinamide adenine dinucleotide phosphate - reduced <=> (R)-3-Hydroxydecanoyl-[acyl-carrier protein] + Nicotinamide adenine dinucleotide phosphate in the cytosol. 3-oxoacyl-[acyl-carrier-protein] reductase (n-C10:0) (EC 1.1.1.100), encoded by ERR1022425.contigs.RAST.CDS.757 or ERR1022425.contigs.RAST.CDS.468 or ERR1022425.contigs.RAST.CDS.1438 or ERR1022425.contigs.RAST.CDS.4040 or ERR1022425.contigs.RAST.CDS.31 or ERR1022425.contigs.RAST.CDS.3052 or ERR1022425.contigs.RAST.CDS.1362 or ERR1022425.contigs.RAST.CDS.4511. MetaNetX MNXR68183.
- 10-methyl-undecanoyl-ACP + proton + Malonyl-[acyl-carrier protein] => 12-methyl-3-oxo-tridecanoyl-ACP + acyl carrier protein + Carbon dioxide in the cytosol. 10-methyl-undecanoyl-ACPmalonyl-[acyl-carrier-protein] C-acyltransferase (decarboxylating) (EC 2.3.1.41), encoded by ERR1022425.contigs.RAST.CDS.4041 and unknown gene. MetaNetX MNXR47572.
- 12-methyl-3-oxo-tridecanoyl-ACP + proton + Nicotinamide adenine dinucleotide phosphate - reduced <=> 12-methyl-3-hydroxy-tridecanoyl-ACP + Nicotinamide adenine dinucleotide phosphate in the cytosol. 12-methyl-3-oxo-tridecanoyl-ACPNADP+ oxidoreductase (EC 1.1.1.100), encoded by ERR1022425.contigs.RAST.CDS.1438 or ERR1022425.contigs.RAST.CDS.757 or ERR1022425.contigs.RAST.CDS.468 or ERR1022425.contigs.RAST.CDS.4040 or ERR1022425.contigs.RAST.CDS.4511 or ERR1022425.contigs.RAST.CDS.1362 or ERR1022425.contigs.RAST.CDS.31 or ERR1022425.contigs.RAST.CDS.3052. MetaNetX MNXR27700.
- 11-methyl-dodecanoyl-ACP + proton + Malonyl-[acyl-carrier protein] => 13-methyl-3-oxo-tetra-decanoyl-ACP + acyl carrier protein + Carbon dioxide in the cytosol. 11-methyl-dodecanoyl-ACPmalonyl-[acyl-carrier-protein] C-acyltransferase (decarboxylating) (EC 2.3.1.41), encoded by ERR1022425.contigs.RAST.CDS.4041 and unknown gene. MetaNetX MNXR47565.
- 13-methyl-3-oxo-tetra-decanoyl-ACP + proton + Nicotinamide adenine dinucleotide phosphate - reduced <=> 13-methyl-3-hydroxy-tetra-decanoyl-ACP + Nicotinamide adenine dinucleotide phosphate in the cytosol. 13-methyl-3-oxo-tetra-decanoyl-ACPNADP+ oxidoreductase (EC 1.1.1.100), encoded by ERR1022425.contigs.RAST.CDS.1438 or ERR1022425.contigs.RAST.CDS.468 or ERR1022425.contigs.RAST.CDS.757 or ERR1022425.contigs.RAST.CDS.1362 or ERR1022425.contigs.RAST.CDS.4511 or ERR1022425.contigs.RAST.CDS.31 or ERR1022425.contigs.RAST.CDS.3052 or ERR1022425.contigs.RAST.CDS.4040. MetaNetX MNXR27675.
- 13-methyl-3-hydroxy-tetra-decanoyl-ACP => 13-methyl-trans-tetra-dec-2-enoyl-ACP + Water in the cytosol. 13-methyl-3-hydroxy-tetra-decanoyl-ACP hydro-lyase (EC 4.2.1.59), no gene assigned. MetaNetX MNXR27676.
- 13-methyl-trans-tetra-dec-2-enoyl-ACP + proton + Nicotinamide adenine dinucleotide phosphate - reduced => 13-methyl-tetra-decanoyl-ACP + Nicotinamide adenine dinucleotide phosphate in the cytosol. 13mtmrs2eACP[c][e]:nad[c]P+ oxidoreductase (A-specific) (EC 1.3.1.10), no gene assigned. MetaNetX MNXR27677.
- 13-methyl-tetra-decanoyl-ACP + proton + Malonyl-[acyl-carrier protein] => 15-methyl-3-oxo-hexa-decanoyl-ACP + acyl carrier protein + Carbon dioxide in the cytosol. 13-methyl-tetra-decanoyl-ACPmalonyl-[acyl-carrier-protein] C-acyltransferase (decarboxylating) (EC 2.3.1.41), encoded by unknown gene and ERR1022425.contigs.RAST.CDS.4041. MetaNetX MNXR47566.
- 15-methyl-3-oxo-hexa-decanoyl-ACP + proton + Nicotinamide adenine dinucleotide phosphate - reduced <=> 15-methyl-3-hydroxy-hexa-decanoyl-ACP + Nicotinamide adenine dinucleotide phosphate in the cytosol. 15-methyl-3-oxo-hexa-decanoyl-ACPNADP+ oxidoreductase (EC 1.1.1.100), encoded by ERR1022425.contigs.RAST.CDS.4040 or ERR1022425.contigs.RAST.CDS.3052 or ERR1022425.contigs.RAST.CDS.31 or ERR1022425.contigs.RAST.CDS.1362 or ERR1022425.contigs.RAST.CDS.4511 or ERR1022425.contigs.RAST.CDS.468 or ERR1022425.contigs.RAST.CDS.757 or ERR1022425.contigs.RAST.CDS.1438. MetaNetX MNXR27679.
- 15-methyl-3-hydroxy-hexa-decanoyl-ACP => 15-methyl-trans-hexa-dec-2-enoyl-ACP + Water in the cytosol. 15-methyl-3-hydroxy-hexa-decanoyl-ACP hydro-lyase (EC 4.2.1.59), no gene assigned. MetaNetX MNXR27680.
- 15-methyl-trans-hexa-dec-2-enoyl-ACP + proton + Nicotinamide adenine dinucleotide phosphate - reduced => 15-methyl-hexa-decanoyl-ACP + Nicotinamide adenine dinucleotide phosphate in the cytosol. 15mtpalm2eACP[c][e]:nad[c]P+ oxidoreductase (A-specific) (EC 1.3.1.10), no gene assigned. MetaNetX MNXR27681.
- Decanoyl-ACP (n-C10:0ACP) + proton + Malonyl-[acyl-carrier protein] => 3-Oxododecanoyl-[acyl-carrier protein] + acyl carrier protein + Carbon dioxide in the cytosol. 3-oxoacyl-[acyl-carrier-protein] synthase (n-C12:0) (EC 2.3.1.41), encoded by ERR1022425.contigs.RAST.CDS.4041 and unknown gene. MetaNetX MNXR81381.
- 3-Oxododecanoyl-[acyl-carrier protein] + proton + Nicotinamide adenine dinucleotide phosphate - reduced <=> (R)-3-Hydroxydodecanoyl-[acyl-carrier protein] + Nicotinamide adenine dinucleotide phosphate in the cytosol. 3-oxoacyl-[acyl-carrier-protein] reductase (n-C12:0) (EC 1.1.1.100), encoded by ERR1022425.contigs.RAST.CDS.4511 or ERR1022425.contigs.RAST.CDS.1362 or ERR1022425.contigs.RAST.CDS.31 or ERR1022425.contigs.RAST.CDS.3052 or ERR1022425.contigs.RAST.CDS.4040 or ERR1022425.contigs.RAST.CDS.1438 or ERR1022425.contigs.RAST.CDS.757 or ERR1022425.contigs.RAST.CDS.468. MetaNetX MNXR68184.
- 12-methyl-tridecanoyl-ACP + proton + Malonyl-[acyl-carrier protein] => 14-methyl-3-oxo-pentadecanoyl-ACP + acyl carrier protein + Carbon dioxide in the cytosol. 12-methyl-tridecanoyl-ACPmalonyl-[acyl-carrier-protein] C-acyltransferase (decarboxylating) (EC 2.3.1.41), encoded by unknown gene and ERR1022425.contigs.RAST.CDS.4041. MetaNetX MNXR47573.
- 14-methyl-3-oxo-pentadecanoyl-ACP + proton + Nicotinamide adenine dinucleotide phosphate - reduced <=> 14-methyl-3-hydroxy-pentadecanoyl-ACP + Nicotinamide adenine dinucleotide phosphate in the cytosol. 14-methyl-3-oxo-pentadecanoyl-ACPNADP+ oxidoreductase (EC 1.1.1.100), encoded by ERR1022425.contigs.RAST.CDS.1438 or ERR1022425.contigs.RAST.CDS.757 or ERR1022425.contigs.RAST.CDS.468 or ERR1022425.contigs.RAST.CDS.4511 or ERR1022425.contigs.RAST.CDS.1362 or ERR1022425.contigs.RAST.CDS.31 or ERR1022425.contigs.RAST.CDS.3052 or ERR1022425.contigs.RAST.CDS.4040. MetaNetX MNXR27704.
- proton + Malonyl-[acyl-carrier protein] + Myristoyl-ACP (n-C14:0ACP) => 3-Oxohexadecanoyl-[acyl-carrier protein] + acyl carrier protein + Carbon dioxide in the cytosol. 3-oxoacyl-[acyl-carrier-protein] synthase (n-C16:0) (EC 2.3.1.41), encoded by unknown gene and ERR1022425.contigs.RAST.CDS.4041. MetaNetX MNXR81383.
- 3-Oxohexadecanoyl-[acyl-carrier protein] + proton + Nicotinamide adenine dinucleotide phosphate - reduced <=> R-3-hydroxypalmitoyl-[acyl-carrier protein] + Nicotinamide adenine dinucleotide phosphate in the cytosol. 3-oxoacyl-[acyl-carrier-protein] reductase (n-C16:0) (EC 1.1.1.100), encoded by ERR1022425.contigs.RAST.CDS.4511 or ERR1022425.contigs.RAST.CDS.1362 or ERR1022425.contigs.RAST.CDS.31 or ERR1022425.contigs.RAST.CDS.3052 or ERR1022425.contigs.RAST.CDS.4040 or ERR1022425.contigs.RAST.CDS.1438 or ERR1022425.contigs.RAST.CDS.468 or ERR1022425.contigs.RAST.CDS.757. MetaNetX MNXR68186.
- proton + Malonyl-[acyl-carrier protein] + Palmitoyl-ACP (n-C16:0ACP) => 3-Oxooctadecanoyl-[acyl-carrier protein] + acyl carrier protein + Carbon dioxide in the cytosol. 3-oxoacyl-[acyl-carrier-protein] synthase (n-C18:0) (EC 2.3.1.41), encoded by unknown gene and ERR1022425.contigs.RAST.CDS.4041. MetaNetX MNXR79893.
- 3-Oxooctadecanoyl-[acyl-carrier protein] + proton + Nicotinamide adenine dinucleotide phosphate - reduced <=> (R)-3-Hydroxyoctadecanoyl-[acyl-carrier protein] + Nicotinamide adenine dinucleotide phosphate in the cytosol. 3-oxoacyl-[acyl-carrier-protein] reductase (n-C18:0) (EC 1.1.1.100), encoded by ERR1022425.contigs.RAST.CDS.757 or ERR1022425.contigs.RAST.CDS.468 or ERR1022425.contigs.RAST.CDS.1438 or ERR1022425.contigs.RAST.CDS.3052 or ERR1022425.contigs.RAST.CDS.31 or ERR1022425.contigs.RAST.CDS.4511 or ERR1022425.contigs.RAST.CDS.1362 or ERR1022425.contigs.RAST.CDS.4040. MetaNetX MNXR27735.
- 2-methylpropionyl-ACP,isobutyryl-ACP + proton + Malonyl-[acyl-carrier protein] => 4-methyl-3-oxo-pentanoyl-ACP + acyl carrier protein + Carbon dioxide in the cytosol. 2-methylpropionyl-ACPmalonyl-[acyl-carrier-protein] C-acyltransferase (decarboxylating) (EC 2.3.1.41), encoded by ERR1022425.contigs.RAST.CDS.4041 and unknown gene. MetaNetX MNXR47568.
- 4-methyl-3-oxo-pentanoyl-ACP + proton + Nicotinamide adenine dinucleotide phosphate - reduced <=> 4-methyl-3-hydroxy-pentanoyl-ACP + Nicotinamide adenine dinucleotide phosphate in the cytosol. 4-methyl-3-oxo-pentanoyl-ACPNADP+ oxidoreductase (EC 1.1.1.100), encoded by ERR1022425.contigs.RAST.CDS.4040 or ERR1022425.contigs.RAST.CDS.1362 or ERR1022425.contigs.RAST.CDS.4511 or ERR1022425.contigs.RAST.CDS.31 or ERR1022425.contigs.RAST.CDS.3052 or ERR1022425.contigs.RAST.CDS.1438 or ERR1022425.contigs.RAST.CDS.468 or ERR1022425.contigs.RAST.CDS.757. MetaNetX MNXR27684.
- 3-methylbutanoyl-ACP,isovaleryl-ACP + proton + Malonyl-[acyl-carrier protein] => 5-methyl-3-oxo-hexanoyl-ACP + acyl carrier protein + Carbon dioxide in the cytosol. 3-methylbutanoyl-ACPmalonyl-[acyl-carrier-protein] C-acyltransferase (decarboxylating) (EC 2.3.1.41), encoded by unknown gene and ERR1022425.contigs.RAST.CDS.4041. MetaNetX MNXR47561.
- 5-methyl-3-oxo-hexanoyl-ACP + proton + Nicotinamide adenine dinucleotide phosphate - reduced <=> 5-methyl-3-hydroxy-hexanoyl-ACP + Nicotinamide adenine dinucleotide phosphate in the cytosol. 5-methyl-3-oxo-hexanoyl-ACPNADP+ oxidoreductase (EC 1.1.1.100), encoded by ERR1022425.contigs.RAST.CDS.4040 or ERR1022425.contigs.RAST.CDS.31 or ERR1022425.contigs.RAST.CDS.3052 or ERR1022425.contigs.RAST.CDS.4511 or ERR1022425.contigs.RAST.CDS.1362 or ERR1022425.contigs.RAST.CDS.757 or ERR1022425.contigs.RAST.CDS.468 or ERR1022425.contigs.RAST.CDS.1438. MetaNetX MNXR27659.
- 5-methyl-3-hydroxy-hexanoyl-ACP => 5-methyl-trans-hex-2-enoyl-ACP + Water in the cytosol. 5-methyl-3-hydroxy-hexanoyl-ACP hydro-lyase (EC 4.2.1.59), no gene assigned. MetaNetX MNXR27660.
- 5-methyl-trans-hex-2-enoyl-ACP + proton + Nicotinamide adenine dinucleotide phosphate - reduced => 5-methyl-hexanoyl-ACP + Nicotinamide adenine dinucleotide phosphate in the cytosol. 5mthex2eACP[c][e]:nad[c]P+ oxidoreductase (A-specific) (EC 1.3.1.10), no gene assigned. MetaNetX MNXR27661.
- 5-methyl-hexanoyl-ACP + proton + Malonyl-[acyl-carrier protein] => 7-methyl-3-oxo-octanoyl-ACP + acyl carrier protein + Carbon dioxide in the cytosol. 5-methyl-hexanoyl-ACPmalonyl-[acyl-carrier-protein] C-acyltransferase (decarboxylating) (EC 2.3.1.41), encoded by ERR1022425.contigs.RAST.CDS.4041 and unknown gene. MetaNetX MNXR47562.
- 7-methyl-3-oxo-octanoyl-ACP + proton + Nicotinamide adenine dinucleotide phosphate - reduced <=> 7-methyl-3-hydroxy-octanoyl-ACP + Nicotinamide adenine dinucleotide phosphate in the cytosol. 7-methyl-3-oxo-octanoyl-ACPNADP+ oxidoreductase (EC 1.1.1.100), encoded by ERR1022425.contigs.RAST.CDS.4511 or ERR1022425.contigs.RAST.CDS.1362 or ERR1022425.contigs.RAST.CDS.31 or ERR1022425.contigs.RAST.CDS.3052 or ERR1022425.contigs.RAST.CDS.4040 or ERR1022425.contigs.RAST.CDS.1438 or ERR1022425.contigs.RAST.CDS.757 or ERR1022425.contigs.RAST.CDS.468. MetaNetX MNXR27663.
- 7-methyl-3-hydroxy-octanoyl-ACP => 7-methyl-trans-oct-2-enoyl-ACP + Water in the cytosol. 7-methyl-3-hydroxy-octanoyl-ACP hydro-lyase (EC 4.2.1.59), no gene assigned. MetaNetX MNXR27664.
- 7-methyl-trans-oct-2-enoyl-ACP + proton + Nicotinamide adenine dinucleotide phosphate - reduced => 7-methyl-octanoyl-ACP + Nicotinamide adenine dinucleotide phosphate in the cytosol. 7mtoct2eACP[c][e]:nad[c]P+ oxidoreductase (A-specific) (EC 1.3.1.10), no gene assigned. MetaNetX MNXR27665.
- 7-methyl-octanoyl-ACP + proton + Malonyl-[acyl-carrier protein] => 9-methyl-3-oxo-decanoyl-ACP + acyl carrier protein + Carbon dioxide in the cytosol. 7-methyl-octanoyl-ACPmalonyl-[acyl-carrier-protein] C-acyltransferase (decarboxylating) (EC 2.3.1.41), encoded by ERR1022425.contigs.RAST.CDS.4041 and unknown gene. MetaNetX MNXR47563.
- 9-methyl-3-oxo-decanoyl-ACP + proton + Nicotinamide adenine dinucleotide phosphate - reduced <=> 9-methyl-3-hydroxy-decanoyl-ACP + Nicotinamide adenine dinucleotide phosphate in the cytosol. 9-methyl-3-oxo-decanoyl-ACPNADP+ oxidoreductase (EC 1.1.1.100), encoded by ERR1022425.contigs.RAST.CDS.4040 or ERR1022425.contigs.RAST.CDS.1362 or ERR1022425.contigs.RAST.CDS.4511 or ERR1022425.contigs.RAST.CDS.3052 or ERR1022425.contigs.RAST.CDS.31 or ERR1022425.contigs.RAST.CDS.1438 or ERR1022425.contigs.RAST.CDS.757 or ERR1022425.contigs.RAST.CDS.468. MetaNetX MNXR27667.
- 9-methyl-3-hydroxy-decanoyl-ACP => 9-methyl-trans-dec-2-enoyl-ACP + Water in the cytosol. 9-methyl-3-hydroxy-decanoyl-ACP hydro-lyase (EC 4.2.1.59), no gene assigned. MetaNetX MNXR27668.
- 9-methyl-trans-dec-2-enoyl-ACP + proton + Nicotinamide adenine dinucleotide phosphate - reduced => 9-methyl-decanoyl-ACP + Nicotinamide adenine dinucleotide phosphate in the cytosol. 9mtdec2eACP[c][e]:nad[c]P+ oxidoreductase (A-specific (EC 1.3.1.10), no gene assigned. MetaNetX MNXR27669.
- 9-methyl-decanoyl-ACP + proton + Malonyl-[acyl-carrier protein] => 11-methyl-3-oxo-dodecanoyl-ACP + acyl carrier protein + Carbon dioxide in the cytosol. 9-methyl-decanoyl-ACPmalonyl-[acyl-carrier-protein] C-acyltransferase (decarboxylating) (EC 2.3.1.41), encoded by ERR1022425.contigs.RAST.CDS.4041 and unknown gene. MetaNetX MNXR47564.
- 11-methyl-3-oxo-dodecanoyl-ACP + proton + Nicotinamide adenine dinucleotide phosphate - reduced <=> 11-methyl-3-hydroxy-dodecanoyl-ACP + Nicotinamide adenine dinucleotide phosphate in the cytosol. 11-methyl-3-oxo-dodecanoyl-ACPNADP+ oxidoreductase (EC 1.1.1.100), encoded by ERR1022425.contigs.RAST.CDS.4040 or ERR1022425.contigs.RAST.CDS.31 or ERR1022425.contigs.RAST.CDS.3052 or ERR1022425.contigs.RAST.CDS.1362 or ERR1022425.contigs.RAST.CDS.4511 or ERR1022425.contigs.RAST.CDS.468 or ERR1022425.contigs.RAST.CDS.757 or ERR1022425.contigs.RAST.CDS.1438. MetaNetX MNXR27671.
- 11-methyl-3-hydroxy-dodecanoyl-ACP => 11-methyl-trans-dodec-2-enoyl-ACP + Water in the cytosol. 11-methyl-3-hydroxy-dodecanoyl-ACP hydro-lyase (EC 4.2.1.59), no gene assigned. MetaNetX MNXR27672.
- 11-methyl-trans-dodec-2-enoyl-ACP + proton + Nicotinamide adenine dinucleotide phosphate - reduced => 11-methyl-dodecanoyl-ACP + Nicotinamide adenine dinucleotide phosphate in the cytosol. 11mtddec2eACP[c][e]:nad[c]P+ oxidoreductase (A-specific) (EC 1.3.1.10), no gene assigned. MetaNetX MNXR27673.
- 2-methylbutanoyl-ACP,2-methylbutyryl-ACP + proton + Malonyl-[acyl-carrier protein] => 4-methyl-3-oxo-hexanoyl-ACP + acyl carrier protein + Carbon dioxide in the cytosol. 4-methyl-3-oxo-hexanoyl-ACPmalonyl-[acyl-carrier-protein] C-acyltransferase (decarboxylating) (EC 2.3.1.41), encoded by unknown gene and ERR1022425.contigs.RAST.CDS.4041. MetaNetX MNXR47554.
- 4-methyl-3-oxo-hexanoyl-ACP + proton + Nicotinamide adenine dinucleotide phosphate - reduced <=> 4-methyl-3-hydroxy-hexanoyl-ACP + Nicotinamide adenine dinucleotide phosphate in the cytosol. 4-methyl-3-oxo-hexanoyl-ACPNADP+ oxidoreductase (EC 1.1.1.100), encoded by ERR1022425.contigs.RAST.CDS.468 or ERR1022425.contigs.RAST.CDS.757 or ERR1022425.contigs.RAST.CDS.1438 or ERR1022425.contigs.RAST.CDS.4040 or ERR1022425.contigs.RAST.CDS.31 or ERR1022425.contigs.RAST.CDS.3052 or ERR1022425.contigs.RAST.CDS.4511 or ERR1022425.contigs.RAST.CDS.1362. MetaNetX MNXR27634.
- 4-methyl-3-hydroxy-hexanoyl-ACP => 4-methyl-trans-hex-2-enoyl-ACP + Water in the cytosol. 4-methyl-3-hydroxy-hexanoyl-ACP hydro-lyase (EC 4.2.1.59), no gene assigned. MetaNetX MNXR27635.
- 4-methyl-trans-hex-2-enoyl-ACP + proton + Nicotinamide adenine dinucleotide phosphate - reduced => 4-methyl-hexanoyl-ACP + Nicotinamide adenine dinucleotide phosphate in the cytosol. 4mthex2eACP[c][e]:nad[c]P+ oxidoreductase (A-specific) (EC 1.3.1.10), no gene assigned. MetaNetX MNXR27636.
- 4-methyl-hexanoyl-ACP + proton + Malonyl-[acyl-carrier protein] => 6-methyl-3-oxo-octanoyl-ACP + acyl carrier protein + Carbon dioxide in the cytosol. 4-methyl-hexanoyl-ACPmalonyl-[acyl-carrier-protein] C-acyltransferase (decarboxylating) (EC 2.3.1.41), encoded by unknown gene and ERR1022425.contigs.RAST.CDS.4041. MetaNetX MNXR47555.
- 6-methyl-3-oxo-octanoyl-ACP + proton + Nicotinamide adenine dinucleotide phosphate - reduced <=> 6-methyl-3-hydroxy-octanoyl-ACP + Nicotinamide adenine dinucleotide phosphate in the cytosol. 6-methyl-3-oxo-octanoyl-ACPNADP+ oxidoreductase (EC 1.1.1.100), encoded by ERR1022425.contigs.RAST.CDS.3052 or ERR1022425.contigs.RAST.CDS.31 or ERR1022425.contigs.RAST.CDS.4511 or ERR1022425.contigs.RAST.CDS.1362 or ERR1022425.contigs.RAST.CDS.4040 or ERR1022425.contigs.RAST.CDS.757 or ERR1022425.contigs.RAST.CDS.468 or ERR1022425.contigs.RAST.CDS.1438. MetaNetX MNXR27638.
- 6-methyl-3-hydroxy-octanoyl-ACP => 6-methyl-trans-oct-2-enoyl-ACP + Water in the cytosol. 6-methyl-3-hydroxy-octanoyl-ACP hydro-lyase (EC 4.2.1.59), no gene assigned. MetaNetX MNXR27639.
- 6-methyl-trans-oct-2-enoyl-ACP + proton + Nicotinamide adenine dinucleotide phosphate - reduced => 6-methyl-octanoyl-ACP + Nicotinamide adenine dinucleotide phosphate in the cytosol. 6mtoct2eACP[c][e]:nad[c]P+ oxidoreductase (A-specific) (EC 1.3.1.10), no gene assigned. MetaNetX MNXR27640.
- 6-methyl-octanoyl-ACP + proton + Malonyl-[acyl-carrier protein] => 8-methyl-3-oxo-decanoyl-ACP + acyl carrier protein + Carbon dioxide in the cytosol. 6-methyl-octanoyl-ACPmalonyl-[acyl-carrier-protein] C-acyltransferase (decarboxylating) (EC 2.3.1.41), encoded by unknown gene and ERR1022425.contigs.RAST.CDS.4041. MetaNetX MNXR47556.
- 8-methyl-3-oxo-decanoyl-ACP + proton + Nicotinamide adenine dinucleotide phosphate - reduced <=> 8-methyl-3-hydroxy-decanoyl-ACP + Nicotinamide adenine dinucleotide phosphate in the cytosol. 8-methyl-3-oxo-decanoyl-ACPNADP+ oxidoreductase (EC 1.1.1.100), encoded by ERR1022425.contigs.RAST.CDS.4040 or ERR1022425.contigs.RAST.CDS.31 or ERR1022425.contigs.RAST.CDS.3052 or ERR1022425.contigs.RAST.CDS.1362 or ERR1022425.contigs.RAST.CDS.4511 or ERR1022425.contigs.RAST.CDS.468 or ERR1022425.contigs.RAST.CDS.757 or ERR1022425.contigs.RAST.CDS.1438. MetaNetX MNXR27642.
- 8-methyl-3-hydroxy-decanoyl-ACP => 8-methyl-trans-dec-2-enoyl-ACP + Water in the cytosol. 8-methyl-3-hydroxy-decanoyl-ACP hydro-lyase (EC 4.2.1.59), no gene assigned. MetaNetX MNXR27643.
- 8-methyl-trans-dec-2-enoyl-ACP + proton + Nicotinamide adenine dinucleotide phosphate - reduced => 8-methyl-decanoyl-ACP + Nicotinamide adenine dinucleotide phosphate in the cytosol. 8mtdec2eACP[c][e]:nad[c]P+ oxidoreductase (A-specific) (EC 1.3.1.10), no gene assigned. MetaNetX MNXR27644.
- 8-methyl-decanoyl-ACP + proton + Malonyl-[acyl-carrier protein] => 10-methyl-3-oxo-dodecanoyl-ACP + acyl carrier protein + Carbon dioxide in the cytosol. 8-methyl-decanoyl-ACPmalonyl-[acyl-carrier-protein] C-acyltransferase (decarboxylating) (EC 2.3.1.41), encoded by ERR1022425.contigs.RAST.CDS.4041 and unknown gene. MetaNetX MNXR47557.
- 10-methyl-3-oxo-dodecanoyl-ACP + proton + Nicotinamide adenine dinucleotide phosphate - reduced <=> 10-methyl-3-hydroxy-dodecanoyl-ACP + Nicotinamide adenine dinucleotide phosphate in the cytosol. 10-methyl-3-oxo-dodecanoyl-ACPNADP+ oxidoreductase (EC 1.1.1.100), encoded by ERR1022425.contigs.RAST.CDS.31 or ERR1022425.contigs.RAST.CDS.3052 or ERR1022425.contigs.RAST.CDS.4511 or ERR1022425.contigs.RAST.CDS.1362 or ERR1022425.contigs.RAST.CDS.4040 or ERR1022425.contigs.RAST.CDS.468 or ERR1022425.contigs.RAST.CDS.757 or ERR1022425.contigs.RAST.CDS.1438. MetaNetX MNXR27646.
- 4-methyl-pentanoyl-ACP + proton + Malonyl-[acyl-carrier protein] => 6-methyl-3-oxo-heptanoyl-ACP + acyl carrier protein + Carbon dioxide in the cytosol. 4-methyl-pentanoyl-ACPmalonyl-[acyl-carrier-protein] C-acyltransferase (decarboxylating) (EC 2.3.1.41), encoded by unknown gene and ERR1022425.contigs.RAST.CDS.4041. MetaNetX MNXR47569.
- 6-methyl-3-oxo-heptanoyl-ACP + proton + Nicotinamide adenine dinucleotide phosphate - reduced <=> 6-methyl-3-hydroxy-heptanoyl-ACP + Nicotinamide adenine dinucleotide phosphate in the cytosol. 6-methyl-3-oxo-heptanoyl-ACPNADP+ oxidoreductase (EC 1.1.1.100), encoded by ERR1022425.contigs.RAST.CDS.4040 or ERR1022425.contigs.RAST.CDS.31 or ERR1022425.contigs.RAST.CDS.3052 or ERR1022425.contigs.RAST.CDS.4511 or ERR1022425.contigs.RAST.CDS.1362 or ERR1022425.contigs.RAST.CDS.757 or ERR1022425.contigs.RAST.CDS.468 or ERR1022425.contigs.RAST.CDS.1438. MetaNetX MNXR27688.
- Butyryl-ACP (n-C4:0ACP) + proton + Malonyl-[acyl-carrier protein] => 3-Oxohexanoyl-[acyl-carrier protein] + acyl carrier protein + Carbon dioxide in the cytosol. 3-oxoacyl-[acyl-carrier-protein] synthase (n-C6:0) (EC 2.3.1.41), encoded by ERR1022425.contigs.RAST.CDS.4041 and unknown gene. MetaNetX MNXR81385.
- 3-Oxohexanoyl-[acyl-carrier protein] + proton + Nicotinamide adenine dinucleotide phosphate - reduced <=> (R)-3-Hydroxyhexanoyl-[acyl-carrier protein] + Nicotinamide adenine dinucleotide phosphate in the cytosol. 3-oxoacyl-[acyl-carrier-protein] reductase (n-C6:0) (EC 1.1.1.100), encoded by ERR1022425.contigs.RAST.CDS.4040 or ERR1022425.contigs.RAST.CDS.1362 or ERR1022425.contigs.RAST.CDS.4511 or ERR1022425.contigs.RAST.CDS.31 or ERR1022425.contigs.RAST.CDS.3052 or ERR1022425.contigs.RAST.CDS.1438 or ERR1022425.contigs.RAST.CDS.757 or ERR1022425.contigs.RAST.CDS.468. MetaNetX MNXR68190.
- 6-methyl-heptanoyl-ACP + proton + Malonyl-[acyl-carrier protein] => 8-methyl-3-oxo-nonanoyl-ACP + acyl carrier protein + Carbon dioxide in the cytosol. 6-methyl-heptanoyl-ACPmalonyl-[acyl-carrier-protein] C-acyltransferase (decarboxylating) (EC 2.3.1.41), encoded by unknown gene and ERR1022425.contigs.RAST.CDS.4041. MetaNetX MNXR47570.
- 8-methyl-3-oxo-nonanoyl-ACP + proton + Nicotinamide adenine dinucleotide phosphate - reduced <=> 8-methyl-3-hydroxy-nonanoyl-ACP + Nicotinamide adenine dinucleotide phosphate in the cytosol. 8-methyl-3-oxo-nonanoyl-ACPNADP+ oxidoreductase (EC 1.1.1.100), encoded by ERR1022425.contigs.RAST.CDS.4040 or ERR1022425.contigs.RAST.CDS.3052 or ERR1022425.contigs.RAST.CDS.31 or ERR1022425.contigs.RAST.CDS.1362 or ERR1022425.contigs.RAST.CDS.4511 or ERR1022425.contigs.RAST.CDS.468 or ERR1022425.contigs.RAST.CDS.757 or ERR1022425.contigs.RAST.CDS.1438. MetaNetX MNXR27692.
- proton + Hexanoyl-ACP (n-C6:0ACP) + Malonyl-[acyl-carrier protein] => 3-Oxooctanoyl-[acyl-carrier protein] + acyl carrier protein + Carbon dioxide in the cytosol. 3-oxoacyl-[acyl-carrier-protein] synthase (n-C8:0) (EC 2.3.1.41), encoded by ERR1022425.contigs.RAST.CDS.4041 and unknown gene. MetaNetX MNXR81386.
- 3-Oxooctanoyl-[acyl-carrier protein] + proton + Nicotinamide adenine dinucleotide phosphate - reduced <=> (R)-3-Hydroxyoctanoyl-[acyl-carrier protein] + Nicotinamide adenine dinucleotide phosphate in the cytosol. 3-oxoacyl-[acyl-carrier-protein] reductase (n-C8:0) (EC 1.1.1.100), encoded by ERR1022425.contigs.RAST.CDS.1438 or ERR1022425.contigs.RAST.CDS.468 or ERR1022425.contigs.RAST.CDS.757 or ERR1022425.contigs.RAST.CDS.4040 or ERR1022425.contigs.RAST.CDS.1362 or ERR1022425.contigs.RAST.CDS.4511 or ERR1022425.contigs.RAST.CDS.3052 or ERR1022425.contigs.RAST.CDS.31. MetaNetX MNXR68191.
- 8-methyl-nonanoyl-ACP + proton + Malonyl-[acyl-carrier protein] => 10-methyl-3-oxo-undecanoyl-ACP + acyl carrier protein + Carbon dioxide in the cytosol. 8-methyl-nonanoyl-ACPmalonyl-[acyl-carrier-protein] C-acyltransferase (decarboxylating) (EC 2.3.1.41), encoded by ERR1022425.contigs.RAST.CDS.4041 and unknown gene. MetaNetX MNXR47571.
- 10-methyl-3-oxo-undecanoyl-ACP + proton + Nicotinamide adenine dinucleotide phosphate - reduced <=> 10-methyl-3-hydroxy-undecanoyl-ACP + Nicotinamide adenine dinucleotide phosphate in the cytosol. 10-methyl-3-oxo-undecanoyl-ACPNADP+ oxidoreductase (EC 1.1.1.100), encoded by ERR1022425.contigs.RAST.CDS.4040 or ERR1022425.contigs.RAST.CDS.4511 or ERR1022425.contigs.RAST.CDS.1362 or ERR1022425.contigs.RAST.CDS.31 or ERR1022425.contigs.RAST.CDS.3052 or ERR1022425.contigs.RAST.CDS.1438 or ERR1022425.contigs.RAST.CDS.757 or ERR1022425.contigs.RAST.CDS.468. MetaNetX MNXR27696.
- Acetyl-ACP + proton + Malonyl-[acyl-carrier protein] => acyl carrier protein + Acetoacetyl-ACP + Carbon dioxide in the cytosol. beta-ketoacyl-ACP synthase (EC 2.3.1.41), encoded by ERR1022425.contigs.RAST.CDS.4041 and unknown gene. MetaNetX MNXR83172.
- Acetoacetyl-ACP + proton + Nicotinamide adenine dinucleotide phosphate - reduced <=> (3R)-3-Hydroxyacyl-[acyl-carrier protein] + Nicotinamide adenine dinucleotide phosphate in the cytosol. 3-oxoacyl-[acyl-carrier-protein] reductase (n-C4:0) (EC 1.1.1.100), encoded by ERR1022425.contigs.RAST.CDS.1438 or ERR1022425.contigs.RAST.CDS.468 or ERR1022425.contigs.RAST.CDS.757 or ERR1022425.contigs.RAST.CDS.4511 or ERR1022425.contigs.RAST.CDS.1362 or ERR1022425.contigs.RAST.CDS.3052 or ERR1022425.contigs.RAST.CDS.31 or ERR1022425.contigs.RAST.CDS.4040. MetaNetX MNXR74285.